Organism: Triticum turgidum
Source: MapMan bin assignment (PLAZA 5.0)

2-keto acid transporter (7):
TRITD1Av1G215220, TRITD1Bv1G208360, TRITD3Av1G154520, TRITD3Bv1G136270, TRITD5Av1G177970, TRITD5Bv1G166940, TRITD6Bv1G034710

Small transporter (2):
TRITD3Bv1G067410, TRITD3Av1G061290

MapMan bin: Solute transport > carrier-mediated transport > BART superfamily > BASS family
Identifier: 24.2.5.1
Parent bin: Solute transport > carrier-mediated transport > BART superfamily
Child terms with annotated genes: Solute transport > carrier-mediated transport > BART superfamily > BASS family > 2-keto acid transporter (BAT) (7); Solute transport > carrier-mediated transport > BART superfamily > BASS family > small solute transporter (BASS) (2)
